# Galactose metabolism - Roseinatronobacter sp. S2
KEGG pathway pbae00052
Organism: Roseinatronobacter sp. S2 (Prokaryotes > Bacteria > Alphaproteobacteria > Roseinatronobacter)
Projected from a reference pathway through KEGG orthologs, so not all of it need apply to this organism.
Class: Metabolism > Carbohydrate metabolism

Galactonate degradation, De Ley-Doudoroff pathway, galactonate => glycerate-3P (module M00552, complete in this genome)
(1) D-Galactonate => 2-Dehydro-3-deoxy-D-galactonate. D-Galactonate <=> 2-Dehydro-3-deoxy-D-galactonate + H2O (R03033, EC 4.2.1.6). Catalysed by galactonate dehydratase: dgoD (P8S53_05435).
(2) 2-Dehydro-3-deoxy-D-galactonate => 2-Dehydro-3-deoxy-6-phospho-D-galactonate. ATP + 2-Dehydro-3-deoxy-D-galactonate <=> ADP + 2-Dehydro-3-deoxy-6-phospho-D-galactonate (R03387, EC 2.7.1.58). Catalysed by 2-dehydro-3-deoxygalactonokinase: P8S53_04315.
(3) 2-Dehydro-3-deoxy-6-phospho-D-galactonate => D-Glyceraldehyde 3-phosphate. 2-Dehydro-3-deoxy-6-phospho-D-galactonate <=> Pyruvate + D-Glyceraldehyde 3-phosphate (R01064, EC 4.1.2.21). Catalysed by 2-dehydro-3-deoxyphosphogalactonate aldolase: P8S53_04320.
(4) D-Glyceraldehyde 3-phosphate => 3-Phospho-D-glyceroyl phosphate. D-Glyceraldehyde 3-phosphate + Orthophosphate + NAD+ <=> 3-Phospho-D-glyceroyl phosphate + NADH + H+ (R01061, EC 1.2.1.12). Catalysed by glyceraldehyde 3-phosphate dehydrogenase (phosphorylating): P8S53_08555, gap (P8S53_14405), gap (P8S53_14415).
(5) 3-Phospho-D-glyceroyl phosphate => 3-Phospho-D-glycerate. ATP + 3-Phospho-D-glycerate <=> ADP + 3-Phospho-D-glyceroyl phosphate (R01512, EC 2.7.2.3). Catalysed by phosphoglycerate kinase: P8S53_11070.

Galactose degradation, Leloir pathway, galactose => alpha-D-glucose-1P (module M00632, partly present)
(1) D-Galactose <=> alpha-D-Galactose (R10619, EC 5.1.3.3). Catalysed by aldose 1-epimerase: P8S53_07795.
(2) alpha-D-Galactose => alpha-D-Galactose 1-phosphate. Reaction R01092. No gene is listed for this step.
(3) alpha-D-Galactose 1-phosphate + UDP-glucose <=> UDP-alpha-D-galactose + D-Glucose 1-phosphate. Reaction R00955. No gene is listed for this step.
(4) UDP-alpha-D-galactose <=> UDP-glucose. UDP-glucose <=> UDP-alpha-D-galactose (R00291, EC 5.1.3.2). Catalysed by UDP-glucose 4-epimerase: galE (P8S53_15640).

Further reactions
- Galactitol => D-Tagatose. Galactitol + NAD+ <=> D-Tagatose + NADH + H+ (R02928, EC 1.1.1.16). Catalysed by galactitol 2-dehydrogenase / sorbitol dehydrogenase: P8S53_07060.
- D-Tagatose 6-phosphate <=> D-Tagatose 1,6-bisphosphate. D-Tagatose 6-phosphate + ATP <=> D-Tagatose 1,6-bisphosphate + ADP (R03236, EC 2.7.1.11). Catalysed by 6-phosphofructokinase 2: P8S53_12060.
- D-Tagatose 6-phosphate <=> D-Tagatose 1,6-bisphosphate. CTP + D-Tagatose 6-phosphate <=> CDP + D-Tagatose 1,6-bisphosphate (R03237, EC 2.7.1.11). Catalysed by 6-phosphofructokinase 2: P8S53_12060.
- D-Tagatose 6-phosphate <=> D-Tagatose 1,6-bisphosphate. UTP + D-Tagatose 6-phosphate <=> UDP + D-Tagatose 1,6-bisphosphate (R03238, EC 2.7.1.11). Catalysed by 6-phosphofructokinase 2: P8S53_12060.
- D-Tagatose 6-phosphate <=> D-Tagatose 1,6-bisphosphate. ITP + D-Tagatose 6-phosphate <=> IDP + D-Tagatose 1,6-bisphosphate (R03239, EC 2.7.1.11). Catalysed by 6-phosphofructokinase 2: P8S53_12060.
- D-Galactose => D-Galactono-1,4-lactone. D-Galactose + NAD+ <=> D-Galactono-1,4-lactone + NADH + H+ (R01094, EC 1.1.1.48). Catalysed by D-galactose 1-dehydrogenase: P8S53_17455; galactose dehydrogenase: P8S53_04310.
- D-Galactose => D-Galactono-1,4-lactone. D-Galactose + NADP+ <=> D-Galactono-1,4-lactone + NADPH + H+ (R01097, EC 1.1.1.120, 1.1.1.48). Catalysed by D-galactose 1-dehydrogenase: P8S53_17455; galactose dehydrogenase: P8S53_04310.
- Lactose => alpha-D-Glucose + D-Galactose. Lactose + H2O <=> alpha-D-Glucose + D-Galactose (R01678, EC 3.2.1.23). Catalysed by beta-galactosidase: P8S53_16865, P8S53_17920.
- alpha-D-Glucose <=> alpha-D-Glucose 6-phosphate. ATP + alpha-D-Glucose <=> ADP + alpha-D-Glucose 6-phosphate (R01786, EC 2.7.1.2). Catalysed by glucokinase: P8S53_07595.
- Galactan => D-Galactose. Galactan + H2O <=> D-Galactose + Galactan (R01105, EC 3.2.1.23). Catalysed by beta-galactosidase: P8S53_16865, P8S53_17920; beta-galactosidase: P8S53_04330.
- alpha-D-Galactosyl-(1->3)-1D-myo-inositol <=> D-Galactose + myo-Inositol. alpha-D-Galactosyl-(1->3)-1D-myo-inositol + H2O <=> myo-Inositol + D-Galactose (R01194, EC 3.2.1.22). Catalysed by alpha-galactosidase: P8S53_04305.
- Raffinose => Sucrose. Raffinose + H2O <=> D-Galactose + Sucrose (R01103, EC 3.2.1.22). Catalysed by alpha-galactosidase: P8S53_04305.
- Sucrose => D-Glucose + D-Fructose. Sucrose + H2O <=> D-Fructose + D-Glucose (R00801, EC 3.2.1.20). Catalysed by alpha-glucosidase: P8S53_07620, P8S53_17650.
- Melibiose => D-Galactose + D-Glucose. Melibiose + H2O <=> D-Galactose + D-Glucose (R01101, EC 3.2.1.22). Catalysed by alpha-galactosidase: P8S53_04305.
- Stachyose => D-Galactose + Raffinose. Stachyose + H2O <=> Raffinose + D-Galactose (R03634, EC 3.2.1.22). Catalysed by alpha-galactosidase: P8S53_04305.
- D-Gal alpha 1->6D-Gal alpha 1->6D-Glucose => Melibiose + D-Galactose. D-Gal alpha 1->6D-Gal alpha 1->6D-Glucose + H2O <=> D-Galactose + Melibiose (R05549, EC 3.2.1.22). Catalysed by alpha-galactosidase: P8S53_04305.
- D-Glucose 1-phosphate <=> UDP-glucose. UTP + D-Glucose 1-phosphate <=> Diphosphate + UDP-glucose (R00289, EC 2.7.7.9). Catalysed by UTP--glucose-1-phosphate uridylyltransferase: P8S53_07735, galU (P8S53_09645), P8S53_18025.
- D-Glucose 1-phosphate <=> alpha-D-Glucose 6-phosphate (R00959, EC 5.4.2.2). Catalysed by phosphoglucomutase: P8S53_13200.
- 3-beta-D-Galactosyl-sn-glycerol <=> Glycerol + D-Galactose. 3-beta-D-Galactosyl-sn-glycerol + H2O <=> D-Galactose + Glycerol (R01104, EC 3.2.1.22). Catalysed by alpha-galactosidase: P8S53_04305.
- Epimelibiose <=> D-Mannose + D-Galactose. Epimelibiose + H2O <=> D-Mannose + D-Galactose (R01329, EC 3.2.1.22). Catalysed by alpha-galactosidase: P8S53_04305.
- Melibiitol <=> D-Sorbitol + D-Galactose. Melibiitol + H2O <=> D-Sorbitol + D-Galactose (R02926, EC 3.2.1.22). Catalysed by alpha-galactosidase: P8S53_04305.

Modules complete in this genome
- Galactonate degradation, De Ley-Doudoroff pathway, galactonate => glycerate-3P (M00552)
